UDP-alpha-D-xylose biosynthesis in Angiostrongylus costaricensis

Class: Nucleotide-sugar biosynthesis. Proteins placed by automatic annotation (unreviewed entries).

Sub-pathway: UDP-alpha-D-xylose from UDP-alpha-D-glucuronate
Step 1 of 1: UDP-glucuronate decarboxylase (EC 4.1.1.35). Genes: ACOC_LOCUS8825 (A0A0R3PSZ0)
  UDP-alpha-D-glucuronate + H(+) = UDP-alpha-D-xylose + CO2 [RHEA:23916]
